# Valine, leucine and isoleucine biosynthesis - Macaca fascicularis (crab-eating macaque)
KEGG pathway mcf00290
Organism: Macaca fascicularis (crab-eating macaque) (Eukaryotes > Animals > Mammals > Primates)
Projected from a reference pathway through KEGG orthologs, so not all of it need apply to this organism.
Class: Metabolism > Amino acid metabolism

## Reactions
3-Methyl-2-oxobutanoic acid => L-Valine. L-Valine + 2-Oxoglutarate <=> 3-Methyl-2-oxobutanoic acid + L-Glutamate (R01214, EC 2.6.1.42). Catalysed by branched-chain amino acid aminotransferase: BCAT2 (101867047), BCAT1 (102130337).
(S)-3-Methyl-2-oxopentanoic acid => L-Isoleucine. L-Isoleucine + 2-Oxoglutarate <=> (S)-3-Methyl-2-oxopentanoic acid + L-Glutamate (R02199, EC 2.6.1.42). Catalysed by branched-chain amino acid aminotransferase: BCAT2, BCAT1.
L-Threonine => 2-Oxobutanoate. L-Threonine <=> 2-Oxobutanoate + Ammonia (R00996, EC 4.3.1.19). Catalysed by L-serine/L-threonine ammonia-lyase: SDS (102139627), SDSL (102140240).
L-Leucine <=> 4-Methyl-2-oxopentanoate. L-Leucine + 2-Oxoglutarate <=> 4-Methyl-2-oxopentanoate + L-Glutamate (R01090, EC 2.6.1.42). Catalysed by branched-chain amino acid aminotransferase: BCAT2, BCAT1.

## Compounds on the reference map, across all species
Pyruvate; Acetyl-CoA; 2-Oxobutanoate; L-Leucine; 3-Methyl-2-oxobutanoic acid; L-Valine; L-Threonine; 4-Methyl-2-oxopentanoate; L-Isoleucine; (S)-3-Methyl-2-oxopentanoic acid; 2-Methylmaleate; alpha-Isopropylmalate; (R)-2-Methylmalate; 2-Isopropylmaleate; 3-Hydroxy-3-methyl-2-oxobutanoic acid; (2S)-2-Isopropyl-3-oxosuccinate; (R)-2,3-Dihydroxy-3-methylbutanoate; (2R,3S)-3-Isopropylmalate; (S)-2-Aceto-2-hydroxybutanoate; (R)-2,3-Dihydroxy-3-methylpentanoate; (S)-2-Acetolactate; D-erythro-3-Methylmalate; (R)-3-Hydroxy-3-methyl-2-oxopentanoate

## Related pathways
Glycine, serine and threonine metabolism; Valine, leucine and isoleucine degradation; Pyruvate metabolism

## References
Xu H et al. Isoleucine biosynthesis in Leptospira interrogans serotype lai strain 56601 proceeds via a threonine-independent pathway. J Bacteriol 186:5400-9 (2004) doi:10.1128/JB.186.16.5400-5409.2004
